Aeromonas_bestiarum_S23_bc23_testmultiplegenomes (TheMEMOLab/SalmonMicrobialGenomeAtlas_SMGA): Heme synthesis
Organism: Aeromonas bestiarum
9 reactions and 10 genes.

reaction | equation | compartment | EC | gene rule | PMID
Ferrochelatase, Cytosol | Fe2+ + Protoporphyrin => 2 H+ + Protoheme | cytosol | - | Aeromonas_bestiarum_S23_bc23__testmultiplegenomes.RAST.CDS.1691 | -
Heme O synthase | Farnesyl diphosphate + H2O + Protoheme => Heme O + Diphosphate | cytosol | 2.5.1.- | Aeromonas_bestiarum_S23_bc23__testmultiplegenomes.RAST.CDS.4235 or Aeromonas_bestiarum_S23_bc23__testmultiplegenomes.RAST.CDS.590 | -
glutamate-1-semialdehyde aminotransferase | L-Glutamate 1-semialdehyde <=> 5-Amino-4-oxopentanoate | cytosol | 5.4.3.8 | (Aeromonas_bestiarum_S23_bc23__testmultiplegenomes.RAST.CDS.4509 or Aeromonas_bestiarum_S23_bc23__testmultiplegenomes.RAST.CDS.1867) or Aeromonas_bestiarum_S23_bc23__testmultiplegenomes.RAST.CDS.1867 | -
Porphobilinogen Synthase | 2 5-Amino-4-oxopentanoate => 2 H2O + H+ + Porphobilinogen | cytosol | 4.2.1.24 | Aeromonas_bestiarum_S23_bc23__testmultiplegenomes.RAST.CDS.3731 | -
Hydroxymethylbilane Synthase | H2O + 4 Porphobilinogen => Hydroxymethylbilane + 4 Ammonium | cytosol | 2.5.1.61, 4.3.1.8 | Aeromonas_bestiarum_S23_bc23__testmultiplegenomes.RAST.CDS.3287 | -
Uroporphyrinogen-Iii Synthase | Hydroxymethylbilane => H2O + Uroporphyrinogen III | cytosol | 4.2.1.75 | Aeromonas_bestiarum_S23_bc23__testmultiplegenomes.RAST.CDS.3288 | -
Uroporphyrinogen Decarboxylase (Uroporphyrinogen Iii) | 4 H+ + Uroporphyrinogen III => 4 CO2 + Coproporphyrinogen III | cytosol | 4.1.1.37 | Aeromonas_bestiarum_S23_bc23__testmultiplegenomes.RAST.CDS.2940 | -
Coproporphyrinogen Oxidase (O2 Required) | Coproporphyrinogen III + 2 H+ + O2 => 2 CO2 + 2 H2O + Protoporphyrinogen IX | cytosol | 1.3.3.3 | Aeromonas_bestiarum_S23_bc23__testmultiplegenomes.RAST.CDS.3498 | -
uroporphyrinogen decarboxylase (uroporphyrinogen I) | UroporphyrinogenI + 4 H+ => 4 CO2 + Coproporphyrinogen I | cytosol | - | Aeromonas_bestiarum_S23_bc23__testmultiplegenomes.RAST.CDS.2940 | -

Genes: Aeromonas_bestiarum_S23_bc23__testmultiplegenomes.RAST.CDS.3498, Aeromonas_bestiarum_S23_bc23__testmultiplegenomes.RAST.CDS.1691, Aeromonas_bestiarum_S23_bc23__testmultiplegenomes.RAST.CDS.4509, Aeromonas_bestiarum_S23_bc23__testmultiplegenomes.RAST.CDS.1867, Aeromonas_bestiarum_S23_bc23__testmultiplegenomes.RAST.CDS.4235, Aeromonas_bestiarum_S23_bc23__testmultiplegenomes.RAST.CDS.590, Aeromonas_bestiarum_S23_bc23__testmultiplegenomes.RAST.CDS.3287, Aeromonas_bestiarum_S23_bc23__testmultiplegenomes.RAST.CDS.3731, Aeromonas_bestiarum_S23_bc23__testmultiplegenomes.RAST.CDS.3288, Aeromonas_bestiarum_S23_bc23__testmultiplegenomes.RAST.CDS.2940